CRISPR-Cas system in Cuniculiplasma divulgatum PM4 JCM 30641

Genome GCF_900090055.1 (Thermoplasmatota); 8 of 46 orthologous groups present.

- Cas3, CRISPR-Cas type I system-associated endonuclease/helicase Cas3 (COG1203): CPM_RS07680 (WP_077076563.1, 821 aa)
- Cas2, CRISPR/Cas system-associated endoribonuclease Cas2 (COG1343): CPM_RS07665 (WP_077076561.1, 87 aa)
- Cas4, CRISPR/Cas system-associated exonuclease Cas4, RecB family (COG1468): CPM_RS03905 (WP_021788624.1, 172 aa), CPM_RS07675 (WP_077076562.1, 168 aa)
- Cas1, CRISPR-Cas system-associated integrase Cas1 (COG1518): CPM_RS07670 (WP_241810751.1, 351 aa)
- Cas6, CRISPR/Cas system endoribonuclease Cas6, RAMP superfamily (COG1583): CPM_RS07700 (WP_077076567.1, 249 aa)
- Cas5, CRISPR/Cas system-associated protein Cas5, RAMP superfamily (COG1688): CPM_RS07685 (WP_171970466.1, 254 aa)
- Cas7, CRISPR-Cas system type I effector complex subunit Cas7,  RAMP superfamily (COG3649): CPM_RS07690 (WP_145983991.1, 304 aa)
- Cas8b1, CRISPR-Cas system type I-B effector complex large subunit Cas8b1 (COG5938): CPM_RS07695 (WP_171970467.1, 597 aa)
Not found in this genome: Csm5 (COG1332), Cmr4 (COG1336), Csm3 (COG1337), Cas10 (COG1353), Cmr1 (COG1367), Csm2 (COG1421), Csx1 (COG1517), Csm4 (COG1567), Cmr6 (COG1604), Cmr3 (COG1769), Cas7 (COG1857), Cas3 (COG2254), Cmr5 (COG3337), Csa3 (COG3415), Cas9 (COG3513), Csm6 (COG4006), Cas4 (COG4343), Cas6a (COG5551), Cas10d (COG5930), Cas12a (COG5931), Cas3f (COG5932), Cas5f (COG5933), Cas6e (COG5934), Cas6f (COG5935), Cas7f (COG5936), Cas8a4 (COG5937), Cas8b2 (COG5939), Cas8b3 (COG5940), Cas8c (COG5941), Cas8e (COG5942), Cas8f (COG5943), Cas8g1 (COG5944), Csb1gr7 (COG5945), Csb5gr5 (COG5946), Csc1gr5 (COG5947), Csc2gr7 (COG5948), Cse2gr11 (COG5949), Csx10gr5 (COG5950)
